Organism: Marinomonas pollencensis. Proteins placed by automatic annotation (unreviewed entries).

Member: cysteine desulfurase (EC 2.8.1.7). Genes: iscS (DFP81_110124, A0A3E0DL23)
  (sulfur carrier)-H + L-cysteine = (sulfur carrier)-SH + L-alanine [RHEA:43892]

Pathway: iron-sulfur cluster biosynthesis (cofactor biosynthesis) in Marinomonas pollencensis.
